Phosphonate and phosphinate metabolism - Rhinopithecus roxellana (golden snub-nosed monkey)
KEGG pathway rro00440
Organism: Rhinopithecus roxellana (golden snub-nosed monkey) (Eukaryotes > Animals > Mammals > Primates)
Derived from the reference map by orthology, which does not show that the pathway is active here.
Class: Metabolism > Metabolism of other amino acids

Reactions
2-Aminoethylphosphonate => CMP-2-aminoethylphosphonate. CTP + 2-Aminoethylphosphonate <=> Diphosphate + CMP-2-aminoethylphosphonate (R04247, EC 2.7.7.14). Catalysed by ethanolamine-phosphate cytidylyltransferase: PCYT2 (104654971).
CMP-2-aminoethylphosphonate => Diacylglyceryl-2-aminoethylphosphonate. CMP-2-aminoethylphosphonate + 1,2-Diacyl-sn-glycerol <=> CMP + Diacylglyceryl-2-aminoethylphosphonate (R04920, EC 2.7.8.1). Catalysed by ethanolaminephosphotransferase: SELENOI (104677893); choline/ethanolamine phosphotransferase: CEPT1 (104658945).
N-Trimethyl-2-aminoethylphosphonate => CMP-N-trimethyl-2-aminoethylphosphonate. CTP + N-Trimethyl-2-aminoethylphosphonate <=> Diphosphate + CMP-N-trimethyl-2-aminoethylphosphonate (R02590, EC 2.7.7.15). Catalysed by choline-phosphate cytidylyltransferase: PCYT1B (104654152), PCYT1A (104676385).
CMP-N-trimethyl-2-aminoethylphosphonate => Diacylglyceryl-N-trimethyl-2-aminoethylphosphonate. CMP-N-trimethyl-2-aminoethylphosphonate + 1,2-Diacyl-sn-glycerol <=> CMP + Diacylglyceryl-N-trimethyl-2-aminoethylphosphonate (R04922, EC 2.7.8.2). Catalysed by diacylglycerol cholinephosphotransferase: CHPT1 (104657409); choline/ethanolamine phosphotransferase: CEPT1.
